Chorismate biosynthesis in Sporolactobacillus inulinus CASD

Class: Metabolic intermediate biosynthesis. Proteins placed by automatic annotation (unreviewed entries).

Sub-pathway: chorismate from D-erythrose 4-phosphate and phosphoenolpyruvate
Step 2 of 7: 3-dehydroquinate synthase (EC 4.2.3.4). Genes: aroB (SINU_09575, A0A0U1QN01)
  7-phospho-2-dehydro-3-deoxy-D-arabino-heptonate = 3-dehydroquinate + phosphate [RHEA:21968]
Step 3 of 7: 3-dehydroquinate dehydratase (EC 4.2.1.10). Genes: aroD (SINU_09590, A0A0U1QN07)
  3-dehydroquinate = 3-dehydroshikimate + H2O [RHEA:21096]
Step 4 of 7: shikimate dehydrogenase (NADP(+)) (EC 1.1.1.25). Genes: aroE (SINU_01355, A0A0U1QSD9)
  shikimate + NADP(+) = 3-dehydroshikimate + NADPH + H(+) [RHEA:17737]
Step 5 of 7: shikimate kinase (EC 2.7.1.71). Genes: aroK (SINU_06435, A0A0U1QPL0)
  shikimate + ATP = 3-phosphoshikimate + ADP + H(+) [RHEA:13121]
Step 6 of 7: 3-phosphoshikimate 1-carboxyvinyltransferase (EC 2.5.1.19). Genes: aroA (SINU_06445, A0A0U1QPL9)
  3-phosphoshikimate + phosphoenolpyruvate = 5-O-(1-carboxyvinyl)-3-phosphoshikimate + phosphate [RHEA:21256]
Step 7 of 7: chorismate synthase (EC 4.2.3.5). Genes: aroC (SINU_06455, A0A0U1QPP3)
  5-O-(1-carboxyvinyl)-3-phosphoshikimate = chorismate + phosphate [RHEA:21020]
